Organism: Hymenobacter edaphi. Proteins placed by automatic annotation (unreviewed entries).

Sub-pathway: phenylpyruvate from prephenate
Step 1 of 1: prephenate dehydratase (EC 4.2.1.51). Genes: DLM85_22770 (A0A328BAG3)
  prephenate + H(+) = 3-phenylpyruvate + CO2 + H2O [RHEA:21648]

Pathway: L-phenylalanine biosynthesis (amino-acid biosynthesis) in Hymenobacter edaphi.
